Organism: Saccharum spontaneum
Source: MapMan bin assignment (PLAZA 5.0)

Component CAF1a/FAS1 (7):
Sspon.02G0020940-2B, Sspon.02G0020940-4D, Sspon.03G0001290-4D, Sspon.03G0001290-2B, Sspon.02G0020940-1A, Sspon.03G0001290-1A, Sspon.02G0020940-3C

Component CAF1b/FAS2 (4):
Sspon.03G0022630-3D, Sspon.06G0013280-1A, Sspon.06G0013280-2B, Sspon.06G0013280-3C

Component CAF1c/MSI (11):
Sspon.01G0045680-2C, Sspon.03G0007870-2B, Sspon.02G0009000-4D, Sspon.03G0007870-1A, Sspon.03G0007870-3C, Sspon.01G0045680-1B, Sspon.02G0009000-1A, Sspon.01G0045680-1P, Sspon.02G0009000-3C, Sspon.03G0007870-4D, Sspon.01G0045680-3D

MapMan bin: Chromatin organisation > histone chaperone activities > CAF1 histone chaperone complex
Identifier: 12.2.1
Parent bin: Chromatin organisation > histone chaperone activities
Child terms with annotated genes: Chromatin organisation > histone chaperone activities > CAF1 histone chaperone complex > component CAF1a/FAS1 (7); Chromatin organisation > histone chaperone activities > CAF1 histone chaperone complex > component CAF1b/FAS2 (4); Chromatin organisation > histone chaperone activities > CAF1 histone chaperone complex > component CAF1c/MSI (11)
